A KEGG organism pathway
Organism: Neodiprion virginianus (Eukaryotes > Animals > Insects > Hymenoptera)
Genes are placed on KEGG's reference pathway by orthology. The organism may not use every step.
Only part of this genome's gene assignments is listed here.

## Interactions and regulation (reference wiring, genes placed by orthology)
  ds binds ft.
  ft indirectly inhibits dachs.
  dachs inhibits wts.
  wts inhibits yki by phosphorylation.
  ed binds ed.
  ed binds Arp1/124305515 [ACTB_G1].
  Arp1/124305515 [ACTB_G1] indirectly inhibits wts.
  124298415 [CSNK1E] activates ft by phosphorylation.
  lft activates ft.
  l(2)gl inhibits aPKC.
  aPKC indirectly activates Rassf.
  Rassf inhibits hpo.
  hpo activates wts and mats by phosphorylation.
  app indirectly activates dachs.
  bsk indirectly inhibits wts.
  Mer binds kibra.
  Mer activates 124303332 [SAV1].
  kibra activates 124303332 [SAV1].
  The complex of yki + scalloped induces expression of CycE, kibra, crb, dally and wg.
  crb binds crb.
  l(2)gl indirectly inhibits yki.

## Genes
  dally (124299036): dally [K02306]
  wg (124297641): wingless-type MMTV integration site family, member 1 [K03209]
  Pp2A-29B (124299221): serine/threonine-protein phosphatase 2A regulatory subunit A [K03456]
  124300860: partitioning defective protein 3 [K04237]
  tws (124301541): serine/threonine-protein phosphatase 2A regulatory subunit B [K04354]
  mts (124301695): serine\/threonine-protein phosphatase 2A catalytic subunit beta isoform [K04382; EC 3.1.3.16]
  hpo (124298867): serine/threonine-protein kinase 3 isoform X1 [K04412]
  bsk (124310481): stress-activated protein kinase JNK isoform X1 [K04440; EC 2.7.11.24]
  Mad (124301123): mothers against decapentaplegic homolog 1 [K04676]
  Arp1 (124298422): actin-5C [K05692]
  124305515: actin-5, muscle-specific [K05692]
  aPKC (124310553): atypical protein kinase C isoform X1 [K06069; EC 2.7.11.13]
  124307323: MAGUK p55 subfamily member 5 [K06091]
  par-6 (124300050): partitioning defective protein 6 [K06093]
  l(2)gl (124298414): lethal(2) giant larvae protein homolog 1 isoform X1 [K06094]
  CycE (124307887): G1/S-specific cyclin-E1 [K06626]
  14-3-3epsilon (124300588): 14-3-3 protein epsilon isoform X1 [K06630]
  mats (124309210): MOB kinase activator 1 [K06685]
  wts (124310165): serine/threonine-protein kinase Warts [K08791; EC 2.7.11.1]
  124298415: casein kinase I [K08960; EC 2.7.11.1]
  scalloped (124308267): transcriptional enhancer factor [K09448]
  Rassf (124304033): Ras association domain-containing protein 2/4 [K09851]
  dlg1 (124302773): disks large protein 1 [K12076]
  14-3-3zeta (124298685): 14-3-3 protein zeta isoform X1 [K16197]
  ds (124301651): protocadherin-16/23 [K16507]
  ft (124299732): protocadherin Fat 4 [K16669]
  hth (124297419): homeobox protein homothorax [K16672]
  lft (124307895): LIX1-like protein [K16673]
  app (124303312): palmitoyltransferase ZDHHC14/18 [K16675; EC 2.3.1.225]
  Zyx (124301946): lipoma-prefererred partner [K16676]
  dachs (124302923): dachs [K16677]
  ed (124301116): echinoid [K16680]
  crb (124299735): protein crumbs [K16681]
  Mer (124300476): merlin [K16684]
  kibra (124306935): protein KIBRA [K16685]
  124303332: scaffold protein salvador [K16686]
  yki (124298889): transcriptional coactivator YAP1 [K16687]

The pathway described above: Hippo signaling pathway - fly - Neodiprion virginianus
KEGG pathway nvg04391
Class: Environmental Information Processing > Signal transduction
